A KEGG organism pathway
Organism: Nakamurella multipartita (Prokaryotes > Bacteria > Actinomycetota > Nakamurella)
Projected from a reference pathway through KEGG orthologs, so not all of it need apply to this organism.

## Reaction sequence 1
1. D-Glyceraldehyde 3-phosphate + Pyruvate <=> 1-Deoxy-D-xylulose 5-phosphate. Pyruvate + D-Glyceraldehyde 3-phosphate <=> 1-Deoxy-D-xylulose 5-phosphate + CO2 (R05636, EC 2.2.1.7). Catalysed by 1-deoxy-D-xylulose-5-phosphate synthase: Namu_3751.
2. 1-Deoxy-D-xylulose 5-phosphate => 2-C-Methyl-D-erythritol 4-phosphate. 2-C-Methyl-D-erythritol 4-phosphate + NADP+ <=> 1-Deoxy-D-xylulose 5-phosphate + NADPH + H+ (R05688, EC 1.1.1.267). Catalysed by 1-deoxy-D-xylulose-5-phosphate reductoisomerase: Namu_2183.
3. 2-C-Methyl-D-erythritol 4-phosphate => 4-(Cytidine 5'-diphospho)-2-C-methyl-D-erythritol. 2-C-Methyl-D-erythritol 4-phosphate + CTP <=> 4-(Cytidine 5'-diphospho)-2-C-methyl-D-erythritol + Diphosphate (R05633, EC 2.7.7.60). Catalysed by 2-C-methyl-D-erythritol 4-phosphate cytidylyltransferase / 2-C-methyl-D-erythritol 2,4-cyclodiphosphate synthase: Namu_0867.
4. 4-(Cytidine 5'-diphospho)-2-C-methyl-D-erythritol => 2-Phospho-4-(cytidine 5'-diphospho)-2-C-methyl-D-erythritol. 4-(Cytidine 5'-diphospho)-2-C-methyl-D-erythritol + ATP <=> 2-Phospho-4-(cytidine 5'-diphospho)-2-C-methyl-D-erythritol + ADP (R05634, EC 2.7.1.148). Catalysed by 4-diphosphocytidyl-2-C-methyl-D-erythritol kinase: Namu_4555.
5. 2-Phospho-4-(cytidine 5'-diphospho)-2-C-methyl-D-erythritol => 2-C-Methyl-D-erythritol 2,4-cyclodiphosphate. 2-Phospho-4-(cytidine 5'-diphospho)-2-C-methyl-D-erythritol <=> 2-C-Methyl-D-erythritol 2,4-cyclodiphosphate + CMP (R05637, EC 4.6.1.12). Catalysed by 2-C-methyl-D-erythritol 4-phosphate cytidylyltransferase / 2-C-methyl-D-erythritol 2,4-cyclodiphosphate synthase: Namu_0867.
6. 2-C-Methyl-D-erythritol 2,4-cyclodiphosphate => 1-Hydroxy-2-methyl-2-butenyl 4-diphosphate. 2-C-Methyl-D-erythritol 2,4-cyclodiphosphate + 2 Reduced ferredoxin <=> 1-Hydroxy-2-methyl-2-butenyl 4-diphosphate + H2O + 2 Oxidized ferredoxin (R08689, EC 1.17.7.1). Catalysed by (E)-4-hydroxy-3-methylbut-2-enyl-diphosphate synthase: Namu_2185. Alternatively: 1-Hydroxy-2-methyl-2-butenyl 4-diphosphate + H2O + Oxidized flavodoxin <=> 2-C-Methyl-D-erythritol 2,4-cyclodiphosphate + Reduced flavodoxin (R10859, EC 1.17.7.3). Catalysed by (E)-4-hydroxy-3-methylbut-2-enyl-diphosphate synthase: Namu_2185.
7. 1-Hydroxy-2-methyl-2-butenyl 4-diphosphate => Isopentenyl diphosphate. 1-Hydroxy-2-methyl-2-butenyl 4-diphosphate + 2 Reduced ferredoxin + 2 H+ <=> Isopentenyl diphosphate + 2 Oxidized ferredoxin + H2O (R05884, EC 1.17.7.4). Catalysed by 4-hydroxy-3-methylbut-2-en-1-yl diphosphate reductase: Namu_4387.
8. Isopentenyl diphosphate <=> Dimethylallyl diphosphate (R01123, EC 5.3.3.2). Catalysed by isopentenyl-diphosphate Delta-isomerase: Namu_2029.

## Reaction sequence 2
1. Dimethylallyl diphosphate + Isopentenyl diphosphate => Geranyl diphosphate. Dimethylallyl diphosphate + Isopentenyl diphosphate <=> Diphosphate + Geranyl diphosphate (R01658, EC 2.5.1.1). Catalysed by geranylgeranyl diphosphate synthase, type I: Namu_2503, Namu_3199.
2. Geranyl diphosphate + Isopentenyl diphosphate => trans,trans-Farnesyl diphosphate. Geranyl diphosphate + Isopentenyl diphosphate <=> Diphosphate + trans,trans-Farnesyl diphosphate (R02003, EC 2.5.1.10). Catalysed by geranylgeranyl diphosphate synthase, type I: Namu_2503, Namu_3199.
3. trans,trans-Farnesyl diphosphate + Isopentenyl diphosphate => Geranylgeranyl diphosphate. trans,trans-Farnesyl diphosphate + Isopentenyl diphosphate <=> Diphosphate + Geranylgeranyl diphosphate (R02061, EC 2.5.1.29). Catalysed by geranylgeranyl diphosphate synthase, type I: Namu_2503, Namu_3199.

## Further reactions
Acetyl-CoA <=> Acetoacetyl-CoA. 2 Acetyl-CoA <=> CoA + Acetoacetyl-CoA (R00238, EC 2.3.1.9). Catalysed by acetyl-CoA C-acetyltransferase: Namu_2198, Namu_4654.
Geranyl diphosphate + Isopentenyl diphosphate => 2-cis,6-trans-Farnesyl diphosphate. Geranyl diphosphate + Isopentenyl diphosphate <=> 2-cis,6-trans-Farnesyl diphosphate + Diphosphate (R08528, EC 2.5.1.68). Catalysed by short-chain Z-isoprenyl diphosphate synthase: Namu_4413.
1-Hydroxy-2-methyl-2-butenyl 4-diphosphate => Dimethylallyl diphosphate. Dimethylallyl diphosphate + 2 Oxidized ferredoxin + H2O <=> 1-Hydroxy-2-methyl-2-butenyl 4-diphosphate + 2 Reduced ferredoxin + 2 H+ (R08210, EC 1.17.7.4). Catalysed by 4-hydroxy-3-methylbut-2-en-1-yl diphosphate reductase: Namu_4387.
trans,trans-Farnesyl diphosphate => di-trans,poly-cis-Undecaprenyl diphosphate. trans,trans-Farnesyl diphosphate + 8 Isopentenyl diphosphate <=> di-trans,poly-cis-Undecaprenyl diphosphate + 8 Diphosphate (R06447, EC 2.5.1.31). Catalysed by undecaprenyl diphosphate synthase: Namu_1858.

This pathway is Terpenoid backbone biosynthesis - Nakamurella multipartita.
KEGG pathway nml00900
Class: Metabolism > Metabolism of terpenoids and polyketides

Terpenoids, also known as isoprenoids, are a large class of natural products consisting of isoprene (C5) units. There are two biosynthetic pathways, the mevalonate pathway and the non-mevalonate pathway or the MEP/DOXP pathway, for the terpenoid building blocks: isopentenyl diphosphate (IPP) and dimethylallyl diphosphate (DMAPP). The action of prenyltransferases then generates higher-order building blocks: geranyl diphosphate (GPP), farsenyl diphosphate (FPP), and geranylgeranyl diphosphate (GGPP), which are the precursors of monoterpenoids (C10), sesquiterpenoids (C15), and diterpenoids (C20), respectively. Condensation of these building blocks gives rise to the precursors of sterols (C30) and carotenoids (C40). The MEP/DOXP pathway is absent in higher animals and fungi, but in green plants the MEP/DOXP and mevalonate pathways co-exist in separate cellular compartments. The MEP/DOXP pathway, operating in the plastids, is responsible for the formation of essential oil monoterpenes and linalyl acetate, some sesquiterpenes, diterpenes, and carotenoids and phytol. The mevalonate pathway, operating in the cytosol, gives rise to triterpenes, sterols, and most sesquiterpenes.

## Modules complete in this genome
C10-C20 isoprenoid biosynthesis, bacteria (M00364)
C10-C20 isoprenoid biosynthesis, archaea (M00365)
C5 isoprenoid biosynthesis, non-mevalonate pathway (M00096)
